Carbohydrate-active enzymes of one genome, by CAZy family (locus or protein name [GenBank protein]).
Glycoside Hydrolases (GH) in 16 proteins; GlycosylTransferases (GT) in 40 proteins; Carbohydrate Esterases (CE) in 3 proteins; Carbohydrate-Binding Modules (CBM) in 5 proteins

GH3 (1): B7P01_08945 [AWQ00593.1]
GH13 (1): B7P01_14740 (fragment) [AWQ01600.1]
GH23 (2): B7P01_05865 [AWQ00065.1]; B7P01_01045 [AWP99209.1]
GH23+CBM50+CBM50 (1): B7P01_19515 [AWQ02464.1]
GH31 (1): B7P01_18915 [AWQ02362.1]
GH73 (1): B7P01_07570 [AWQ00360.1]
GH77 (1): B7P01_14750 [AWQ01601.1]
GH102 (1): B7P01_21080 [AWQ02749.1]
GH103 (2): B7P01_16125 [AWQ01843.1]; B7P01_15830 [AWQ01793.1]
GHnc (3): B7P01_12180 [AWQ01164.1]; B7P01_20530 [AWQ02651.1]; B7P01_07895 [AWQ00417.1]
GT1 (1): B7P01_02460 [AWP99468.1]
GT2 (5): B7P01_15085 [AWQ01662.1]; B7P01_18245 [AWQ02239.1]; B7P01_19450 [AWQ02452.1]; B7P01_11775 [AWQ01099.1]; B7P01_08650 [AWQ00545.1]
GT4 (16): B7P01_15065 (TviE) [AWQ01658.1]; B7P01_04040 [AWP99744.1]; B7P01_08655 [AWQ00546.1]; B7P01_01110 [AWP99221.1]; B7P01_21450 [AWQ02817.1]; B7P01_08640 [AWQ00543.1]; B7P01_00705 [AWP99148.1]; B7P01_04030 [AWP99742.1]; B7P01_00750 [AWQ03006.1]; B7P01_00770 [AWP99160.1]; B7P01_04035 [AWP99743.1]; B7P01_00465 [AWP99102.1]; B7P01_01005 [AWP99203.1]; B7P01_04020 [AWP99740.1]; B7P01_08670 [AWQ00549.1]; B7P01_00785 [AWP99163.1]
GT5 (1): B7P01_14710 [AWQ01598.1]
GT9 (2): B7P01_08685 [AWQ00552.1]; B7P01_00810 [AWP99168.1]
GT19 (1): B7P01_07805 [AWQ00402.1]
GT28 (1): B7P01_19045 [AWQ02387.1]
GT30 (1): B7P01_00815 [AWP99169.1]
GT51 (4): B7P01_13115 [AWQ01331.1]; B7P01_08255 [AWQ00475.1]; B7P01_19960 [AWQ02544.1]; B7P01_00380 [AWP99087.1]
GT104 (1): B7P01_12160 [AWQ01160.1]
GT107+GT107 (1): B7P01_15040 (fragment) [AWQ01653.1]
GT119 (2): B7P01_19050 [AWQ02388.1]; B7P01_20595 [AWQ02663.1]
GT121 (1): B7P01_17625 [AWQ02124.1]
GTnc (3): B7P01_00680 [AWP99143.1]; B7P01_17630 [AWQ02125.1]; B7P01_00745 [AWP99156.1]
CE4 (1): B7P01_03490 [AWP99647.1]
CE4+GH153 (1): B7P01_11780 [AWQ01100.1]
CE11 (1): B7P01_19015 [AWQ02381.1]
CBM48+GH13 (1): B7P01_14725 [AWQ01599.1]
CBM50 (3): B7P01_00115 [AWP99037.1]; B7P01_02555 [AWP99482.1]; B7P01_15515 [AWQ01734.1]

Name of this entry: Bordetella parapertussis A747.